Glutamine biosynthesis in Halocatena salina AD-1

Genome GCF_023115355.1 (Euryarchaeota); 5 of 6 orthologous groups present.

- GdhA, Glutamate dehydrogenase (COG0334; EC 1.4.1.2;EC 1.4.1.4): MW046_RS03915 (WP_247994802.1, 409 aa), MW046_RS09980 (WP_247992959.1, 420 aa), MW046_RS11650 (WP_247993275.1, 432 aa)
  L-glutamate + NAD(+) + H2O = 2-oxoglutarate + NH4(+) + NADH + H(+); L-glutamate + NADP(+) + H2O = 2-oxoglutarate + NH4(+) + NADPH + H(+)
- GlnA, Glutamine synthetase (COG0174; EC 6.3.1.2): MW046_RS04170 (WP_247994313.1, 456 aa), MW046_RS08100 (WP_247992612.1, 443 aa), MW046_RS15305 (WP_247995420.1, 456 aa)
  L-glutamate + NH4(+) + ATP = L-glutamine + ADP + phosphate + H(+)
- GltB1, Glutamate synthase domain 1 (COG0067; EC 1.4.1.13): MW046_RS08420 (WP_247992671.1, 1527 aa)
  2 L-glutamate + NADP(+) = L-glutamine + 2-oxoglutarate + NADPH + H(+)
- GltB2, Glutamate synthase domain 2 (COG0069; EC 1.4.1.13): MW046_RS08420 (WP_247992671.1, 1527 aa)
  2 L-glutamate + NADP(+) = L-glutamine + 2-oxoglutarate + NADPH + H(+)
- GltB3, Glutamate synthase domain 3 (COG0070; EC 1.4.1.13): MW046_RS08420 (WP_247992671.1, 1527 aa)
  2 L-glutamate + NADP(+) = L-glutamine + 2-oxoglutarate + NADPH + H(+)
Not found in this genome: GltD (COG0493)
